Organism: Flavivirga aquatica. Proteins placed by automatic annotation (unreviewed entries).

Sub-pathway: GMP from XMP (L-Gln route)
Step 1 of 1: GMP synthase (glutamine-hydrolyzing) (EC 6.3.5.2). Genes: guaA (A8C32_16625, A0A1E5T8M6)
  XMP + L-glutamine + ATP + H2O = GMP + L-glutamate + AMP + diphosphate + 2 H(+) [RHEA:11680]

Pathway: GMP biosynthesis (purine metabolism) in Flavivirga aquatica.
